MapMan bin: Phytohormone action > gibberellin > perception and signal transduction > substrate adaptor of SCF ubiquitin ligase (SLY)
Species: Helianthus annuus
Database: MapMan bin assignment (PLAZA 5.0)
Identifier: 11.6.2.3
Parent bin: Phytohormone action > gibberellin > perception and signal transduction

Genes assigned to this bin (10):
- HanXRQChr02g0038061
- HanXRQChr03g0075171
- HanXRQChr04g0103321
- HanXRQChr04g0103351
- HanXRQChr04g0118771
- HanXRQChr05g0150141
- HanXRQChr09g0267301
- HanXRQChr10g0282771
- HanXRQChr12g0373981
- HanXRQChr14g0458611
